Pathway: Lysine degradation - Staphylococcus saccharolyticus
KEGG pathway ssac00310
Organism: Staphylococcus saccharolyticus (Prokaryotes > Bacteria > Bacilli > Staphylococcus)
Projected from a reference pathway through KEGG orthologs, so not all of it need apply to this organism.
Class: Metabolism > Amino acid metabolism

## Reactions
* Acetoacetyl-CoA => Acetyl-CoA. 2 Acetyl-CoA <=> CoA + Acetoacetyl-CoA (R00238, EC 2.3.1.9). Catalysed by acetyl-CoA C-acetyltransferase: I6I31_04540.
* Enzyme N6-(dihydrolipoyl)lysine => Enzyme N6-(lipoyl)lysine. Enzyme N6-(dihydrolipoyl)lysine + NAD+ <=> Enzyme N6-(lipoyl)lysine + NADH + H+ (R07618, EC 1.8.1.4). Catalysed by dihydrolipoyl dehydrogenase: lpdA (I6I31_07705), lpdA (I6I31_09650).
* D-Lysine <=> 6-Amino-2-oxohexanoate. D-Lysine + 2-Oxo acid <=> 6-Amino-2-oxohexanoate + D-Amino acid (R02851, EC 2.6.1.21). Catalysed by D-alanine transaminase: dat (I6I31_10710).
* 4-Trimethylammoniobutanal => 4-Trimethylammoniobutanoate. 4-Trimethylammoniobutanal + NAD+ + H2O <=> 4-Trimethylammoniobutanoate + NADH + H+ (R03283, EC 1.2.1.3). Catalysed by aldehyde dehydrogenase (NAD+): I6I31_00645, I6I31_02355.
